# Redox homeostasis > controlled reactive oxygen generation > xanthine dehydrogenase

Organism: Cucumis sativus
Source: MapMan bin assignment (MapMan store resource 536)

Genes assigned to this bin (1):
- csav3_1g042760

Identifier: 10.1.2
Parent bin: Redox homeostasis > controlled reactive oxygen generation
